Polyketide sugar unit biosynthesis - Phycicoccus sp. HDW14
KEGG pathway phw00523
Organism: Phycicoccus sp. HDW14 (Prokaryotes > Bacteria > Actinomycetota > Phycicoccus)
Derived from the reference map by orthology, which does not show that the pathway is active here.
Class: Metabolism > Metabolism of terpenoids and polyketides

dTDP-L-Rha biosynthesis, Glc-1P => dTDP-L-Rha (module M00793, complete in this genome)
Step 1: D-Glucose 1-phosphate => dTDP-glucose. dTTP + D-Glucose 1-phosphate <=> Diphosphate + dTDP-glucose (R02328, EC 2.7.7.24). Catalysed by glucose-1-phosphate thymidylyltransferase: rfbA (G7075_02480).
Step 2: dTDP-glucose => dTDP-4-oxo-6-deoxy-D-glucose. dTDP-glucose <=> dTDP-4-oxo-6-deoxy-D-glucose + H2O (R06513, EC 4.2.1.46). Catalysed by dTDP-glucose 4,6-dehydratase: rfbB (G7075_02485), G7075_07245.
Step 3: dTDP-4-oxo-6-deoxy-D-glucose <=> dTDP-4-dehydro-beta-L-rhamnose (R06514, EC 5.1.3.13). Catalysed by dTDP-4-dehydrorhamnose 3,5-epimerase: G7075_02475.
Step 4: dTDP-4-dehydro-beta-L-rhamnose => dTDP-L-rhamnose. dTDP-L-rhamnose + NADP+ <=> dTDP-4-dehydro-beta-L-rhamnose + NADPH + H+ (R02777, EC 1.1.1.133). Catalysed by dTDP-4-dehydrorhamnose reductase: rfbD (G7075_02490).

Further reactions
* dTDP-6-deoxy-beta-L-talose <=> dTDP-L-rhamnose (R10279, EC 5.1.3.25). Catalysed by dTDP-L-rhamnose 4-epimerase: G7075_09730, G7075_12680.

Modules complete in this genome
* dTDP-L-Rha biosynthesis, Glc-1P => dTDP-L-Rha (M00793)
